Lysosome - Oryzias latipes (Japanese medaka)
KEGG pathway ola04142
Organism: Oryzias latipes (Japanese medaka) (Eukaryotes > Animals > Fishes > other Teleostei)
The steps and any description are KEGG's general ones. This genome's genes are matched to them by orthology.
Class: Cellular Processes > Transport and catabolism

Genes
- pikfyve (101160530): 1-phosphatidylinositol 3-phosphate 5-kinase isoform X1 [K00921; EC 2.7.1.150]
- lipf (101156001): lysosomal acid lipase/cholesteryl ester hydrolase-like [K01052; EC 3.1.1.13]
- 101157806: lysosomal thioesterase PPT2-like [K01074; EC 3.1.2.22]
- 101158051: lysosomal thioesterase PPT2-like [K01074; EC 3.1.2.22]
- 101158556: lysosomal thioesterase PPT2 [K01074; EC 3.1.2.22]
- ppt2b (101159364): lysosomal thioesterase PPT2 [K01074; EC 3.1.2.22]
- 101166391: lysosomal thioesterase PPT2-like [K01074; EC 3.1.2.22]
- ppt1 (101166727): palmitoyl-protein thioesterase 1 isoform X1 [K01074; EC 3.1.2.22]
- 111948941: lysosomal thioesterase PPT2-like [K01074; EC 3.1.2.22]
- nagpa (101159945): N-acetylglucosamine-1-phosphodiester alpha-N-acetylglucosaminidase [K01125; EC 3.1.4.45]
- galns (101171730): N-acetylgalactosamine-6-sulfatase [K01132; EC 3.1.6.4]
- arsa (101159667): arylsulfatase A [K01134; EC 3.1.6.8]
- arsb (101169377): arylsulfatase B [K01135; EC 3.1.6.12]
- ids (101158287): iduronate 2-sulfatase isoform X1 [K01136; EC 3.1.6.13]
- gnsb (101164824): N-acetylglucosamine-6-sulfatase isoform X2 [K01137; EC 3.1.6.14]
- gnsa (101172042): N-acetylglucosamine-6-sulfatase [K01137; EC 3.1.6.14]
- 101174093: deoxyribonuclease-2-beta isoform X1 [K01158; EC 3.1.22.1]
- neu1 (101155611): sialidase-1 precursor [K01186; EC 3.2.1.18]
- gla (101169044): alpha-galactosidase A [K01189; EC 3.2.1.22]
- manba (101166673): beta-mannosidase [K01192; EC 3.2.1.25]
- gusb (101166074): beta-glucuronidase [K01195; EC 3.2.1.31]
- hyal6 (101155189): hyaluronidase-like [K01197; EC 3.2.1.35]
- hyal2a (101155920): hyaluronidase-2 [K01197; EC 3.2.1.35]
- hyal3 (101159583): hyaluronidase-3 isoform X1 [K01197; EC 3.2.1.35]
- hyal2b (101161047): hyaluronidase-2 [K01197; EC 3.2.1.35]
- 101168117: hyaluronidase-2-like [K01197; EC 3.2.1.35]
- hyal1 (101169103): hyaluronidase-1 isoform X2 [K01197; EC 3.2.1.35]
- spam1 (101170178): hyaluronidase-5 [K01197; EC 3.2.1.35]
- hyal4 (101170425): hyaluronidase-4-like isoform X1 [K01197; EC 3.2.1.35]
- gba1 (101157882): glucosylceramidase precursor [K01201; EC 3.2.1.45]
- galcb (101163287): galactocerebrosidase isoform X2 [K01202; EC 3.2.1.46]
- naga (101155483): alpha-N-acetylgalactosaminidase [K01204; EC 3.2.1.49]
- naglu (101168407): alpha-N-acetylglucosaminidase [K01205; EC 3.2.1.50]
- fuca2 (101157018): plasma alpha-L-fucosidase [K01206; EC 3.2.1.51]
- fuca1 (101170940): tissue alpha-L-fucosidase [K01206; EC 3.2.1.51]
- idua (101168340): alpha-L-iduronidase [K01217; EC 3.2.1.76]
- ctsc (101170449): dipeptidyl peptidase 1 [K01275; EC 3.4.14.1]
- tpp1 (101174237): tripeptidyl-peptidase 1 [K01279; EC 3.4.14.9]
- ctsba (101160638): cathepsin B [K01363; EC 3.4.22.1]
- 101165526: cathepsin B [K01363; EC 3.4.22.1]
- ctsla (100049246): cathepsin L1 precursor [K01365; EC 3.4.22.15]
- cts12 (101170830): cathepsin L1-like [K01365; EC 3.4.22.15]
- ctsl.1 (101171789): cathepsin L1 [K01365; EC 3.4.22.15]
- ctsh (111947539): pro-cathepsin H [K01366; EC 3.4.22.16]
- ctss (100049247): cathepsin S precursor [K01368; EC 3.4.22.27]
- ctss2.1 (101165175): cathepsin S [K01368; EC 3.4.22.27]
- lgmn (101163371): legumain [K01369; EC 3.4.22.34]
- 101160005: cathepsin L1 [K01371; EC 3.4.22.38]
- ctsk (101164922): cathepsin K [K01371; EC 3.4.22.38]
- ctsf (101161416): cathepsin F isoform X2 [K01373; EC 3.4.22.41]
- ctso (101169673): LOW QUALITY PROTEIN: cathepsin O [K01374; EC 3.4.22.42]
- 101161712: cathepsin D [K01379; EC 3.4.23.5]
- napsa (101168958): cathepsin D [K01379; EC 3.4.23.5]
- 111946846: cathepsin D [K01379; EC 3.4.23.5]
- nots (101159061): cathepsin D-like precursor [K01382; EC 3.4.23.34]
- aga (101169182): N(4)-(beta-N-acetylglucosaminyl)-L-asparaginase [K01444; EC 3.5.1.26]
- sgsh (101155495): N-sulphoglucosamine sulphohydrolase isoform X1 [K01565; EC 3.10.1.1]
- atp6v1h (101164186): V-type proton ATPase subunit H isoform X1 [K02144]
- 101165416: V-type proton ATPase catalytic subunit A [K02145; EC 7.1.2.2]
- atp6v1ab (101175115): V-type proton ATPase catalytic subunit A [K02145; EC 7.1.2.2]
- atp6v0d1 (101158573): V-type proton ATPase subunit d 1 [K02146]
- atp6v1b2b (101163388): LOW QUALITY PROTEIN: V-type proton ATPase subunit B, brain isoform [K02147]
- atp6v1b2a (101173571): V-type proton ATPase subunit B, brain isoform-like [K02147]
- atp6v1c1b (101161904): V-type proton ATPase subunit C 1-A [K02148]
- atp6v1c1a (101166658): V-type proton ATPase subunit C 1 [K02148]
- atp6v1c2 (111946874): V-type proton ATPase subunit C 1-B-like [K02148]
- atp6v1d (101165436): V-type proton ATPase subunit D [K02149]
- atp6v1e1a (101155846): V-type proton ATPase subunit E 1 [K02150]
- atp6v1e1b (101174147): V-type proton ATPase subunit E 1 [K02150]
- atp6v1f (101164034): V-type proton ATPase subunit F [K02151]
- atp6v1g1 (101172700): V-type proton ATPase subunit G 1 [K02152]
- atp6v0e2 (105354081): V-type proton ATPase subunit e 2 [K02153]
- tcirg1b (101155443): V-type proton ATPase 116 kDa subunit a isoform X1 [K02154]
- atp6v0a1b (101156445): V-type proton ATPase 116 kDa subunit a isoform X1 [K02154]
- atp6v0a1a (101163575): V-type proton ATPase 116 kDa subunit a isoform X1 [K02154]
- atp6v0a2b (101164234): V-type proton ATPase 116 kDa subunit a [K02154]
- atp6v0a2a (101170529): V-type proton ATPase 116 kDa subunit a isoform X1 [K02154]
- 101159507: V-type proton ATPase 16 kDa proteolipid subunit [K02155]
- atp6v0cb (101160850): V-type proton ATPase 16 kDa proteolipid subunit [K02155]
- atp6v0b (101162246): V-type proton ATPase 21 kDa proteolipid subunit isoform X1 [K03661]
- 101165235: V-type proton ATPase subunit S1 [K03662]
- atp6ap1a (101168188): V-type proton ATPase subunit S1 [K03662]
- lamtor3 (101169004): ragulator complex protein LAMTOR3 isoform X2 [K04370]
- clta (111946915): clathrin light chain A isoform X1 [K04644]
- cltb (101175575): clathrin light chain B isoform X5 [K04645]
- cltcl1 (101155278): clathrin heavy chain 2 isoform X1 [K04646]
- 101157554: clathrin heavy chain 1 isoform X4 [K04646]
- cltca (101173490): clathrin heavy chain 1 isoform X1 [K04646]
- mcoln2 (101158932): mucolipin 2 [K04993]
- 101157647: mucolipin-3 isoform X2 [K04994]
- clcn7 (101165808): H(+)/Cl(-) exchange transporter 7 isoform X1 [K05016]
- tlr3 (101157755): toll-like receptor 3 [K05401]
- abca2 (101155855): ATP-binding cassette, subfamily A (ABC1), member 2 [K05642]
- abca5 (101162080): ATP-binding cassette, subfamily A (ABC1), member 5 [K05648]
- abcb9 (101157664): ATP-binding cassette, subfamily B (MDR/TAP), member 9 [K05656]
- pla2g15 (101172239): group XV phospholipase A2 [K06129; EC 3.1.1.5]
- 101169982: CD63 antigen-like [K06497]
- cd63 (101174188): CD63 antigen [K06497]
- 101170982: macrosialin [K06501]
- lamp2 (101162376): lysosome-associated membrane glycoprotein 2 isoform X1 [K06528]
- lamp1b (101171619): lysosome-associated membrane glycoprotein 1 [K06528]
- lamp1a (101175550): lysosome-associated membrane glycoprotein 1 [K06528]
- cd164 (111947061): sialomucin core protein 24 isoform X1 [K06546]
- lamp3 (105353953): lysosome-associated membrane glycoprotein 3 [K06562]
- igf2r (101173997): cation-independent mannose-6-phosphate receptor [K06564]
- mtor (101156248): serine/threonine-protein kinase mTOR [K07203; EC 2.7.11.1]
- rptor (101156464): regulatory-associated protein of mTOR isoform X1 [K07204]
- rab7a (101157360): ras-related protein Rab-7a [K07897; EC 3.6.5.2]
- 101157689: ras-related protein rab7 [K07897; EC 3.6.5.2]
- 101165549: ras-related protein rab7-like isoform X1 [K07897; EC 3.6.5.2]
- 101155921: ADP-ribosylation factor-like protein 8B [K07955]
- arl8ba (101159157): ADP-ribosylation factor-like protein 8B-A [K07955]
- 101169098: ADP-ribosylation factor-like protein 8A isoform X1 [K07955]
- slc2a6 (101162215): MFS transporter, SP family, solute carrier family 2 (facilitated glucose transporter), member 6 [K08144]
- gnptab (101160613): UDP-N-acetylglucosamine-lysosomal-enzyme [K08239; EC 2.7.8.17]
- mlst8 (101171948): target of rapamycin complex subunit LST8 [K08266]
- bloc1s4 (101169713): biogenesis of lysosome-related organelles complex 1 subunit 4 [K08366]
- stx17 (101167984): syntaxin-17 isoform X1 [K08491]
- snap29 (101169860): synaptosomal-associated protein 29 [K08509]
- 101171261: vesicle-associated membrane protein 8-like isoform X1 [K08512]
- vamp8 (105354787): vesicle-associated membrane protein 8-like [K08512]
- vamp7 (101165984): vesicle-associated membrane protein 7 [K08515]
- ctsz (101156316): cathepsin Z [K08568; EC 3.4.18.1]
- 101171361: cathepsin Z [K08568; EC 3.4.18.1]
- tfe3b (101166296): transcription factor E3 [K09105]
- tfe3a (101174799): transcription factor E3 isoform X1 [K09105]
- mitfa (101163732): microphthalmia-associated transcription factor-like [K09455]
- mitfb (101165733): microphthalmia-associated transcription factor isoform X1 [K09455]
- gnptg (101164438): N-acetylglucosamine-1-phosphate transferase, gamma subunit [K10087]
- m6pr (101170458): cation-dependent mannose-6-phosphate receptor [K10089]
- tlr8a (101169748): toll-like receptor 8 [K10170]
- si:dkey-192p21.6 (101155794): heparan-alpha-glucosaminide N-acetyltransferase isoform X3 [K10532; EC 2.3.1.78]
- hgsnat (101166687): heparan-alpha-glucosaminide N-acetyltransferase isoform X1 [K10532; EC 2.3.1.78]
- telo2 (101164010): telomere length regulation protein TEL2 homolog [K11137]
- 101164872: AP-2 complex subunit alpha-2 isoform X1 [K11824]
- ap2a1 (101174026): AP-2 complex subunit alpha-1 isoform X1 [K11824]
- ap2b1 (101171688): AP-1 complex subunit beta-1 [K11825]
- ap2m1 (101157567): AP-2 complex subunit mu isoform X2 [K11826]
- ap2s1 (101160086): AP-2 complex subunit sigma [K11827]
- si:ch1073-513e17.1 (101158781): MFS transporter, ACS family, solute carrier family 17 (sodium-dependent inorganic phosphate cotransporter), member 5 [K12301]
- slc17a5 (101165833): MFS transporter, ACS family, solute carrier family 17 (sodium-dependent inorganic phosphate cotransporter), member 5 [K12301]
- entpd4 (101172088): ectonucleoside triphosphate diphosphohydrolase 4 isoform X1 [K12305; EC 3.6.1.6]
- glb1 (101167424): beta-galactosidase isoform X1 [K12309; EC 3.2.1.23]
- ctbs (101173378): di-N-acetylchitobiase [K12310; EC 3.2.1.-]
- man2b1 (101168422): lysosomal alpha-mannosidase [K12311; EC 3.2.1.24]
- gaa (101161640): lysosomal alpha-glucosidase [K12316; EC 3.2.1.20]
- gaa2 (101169174): lysosomal alpha-glucosidase [K12316; EC 3.2.1.20]
- asah1b (101161703): acid ceramidase [K12348; EC 3.5.1.23]
- smpd1 (101174765): sphingomyelin phosphodiesterase [K12350; EC 3.1.4.12]
- cln6 (101166858): ceroid-lipofuscinosis neuronal protein 6 [K12359]
- cln8 (101156618): protein CLN8 [K12360]
- hexb (101158618): beta-hexosaminidase subunit beta isoform X2 [K12373; EC 3.2.1.52]
- hexa (101172329): beta-hexosaminidase subunit alpha isoform X1 [K12373; EC 3.2.1.52]
- arsg (101171532): arylsulfatase G [K12381; EC 3.1.6.-]
- sftpbb (101161410): prosaposin-like [K12382]
- psap (101163196): prosaposin isoform X1 [K12382]
- 101171262: prosaposin [K12382]
- gm2a (101172744): ganglioside GM2 activator [K12383]
- npc1 (101159535): Niemann-Pick C1 protein [K12385]
- ctns (101155673): cystinosin [K12386]
- laptm4b (101165092): lysosomal-associated transmembrane protein [K12387]
- laptm4b (101170198): lysosomal-associated transmembrane protein [K12387]
- laptm4a (101170811): lysosomal-associated transmembrane protein [K12387]
- cln3 (105354667): battenin [K12389]
- cln5 (101161927): ceroid-lipofuscinosis neuronal protein 5 [K12390]
- ap1g1 (101160887): AP-1 complex subunit gamma-1 isoform X2 [K12391]
- ap1g2 (101167321): AP-1 complex subunit gamma-1 [K12391]
- ap1b1 (101163497): AP-1 complex subunit beta-1 isoform X5 [K12392]
- ap1m3 (101157045): AP-1 complex subunit mu-1 [K12393]
- ap1m2 (101161534): AP-1 complex subunit mu-2 [K12393]
- ap1m1 (101167487): AP-1 complex subunit mu-1 [K12393]
- ap1s1 (101154904): AP-1 complex subunit sigma-1A [K12394]
- 101157435: AP-1 complex subunit sigma-2 [K12394]
- ap1s3b (101171526): AP-1 complex subunit sigma-3 isoform X2 [K12394]
- 101174095: AP-1 complex subunit sigma-2 isoform X11 [K12394]
- ap1s3a (101157633): AP-1 complex subunit sigma-3 isoform X1 [K12395]
- ap3d1 (101159340): AP-3 complex subunit delta-1 isoform X1 [K12396]
- ap3b2 (101163974): AP-3 complex subunit beta-2 isoform X1 [K12397]
- ap3b1a (101168882): AP-3 complex subunit beta-1 isoform X1 [K12397]
- ap3m2 (101165564): AP-3 complex subunit mu-2 [K12398]
- ap3m1 (101173165): AP-3 complex subunit mu-1 [K12398]
- ap3s1 (101158362): AP-3 complex subunit sigma-1 isoform X1 [K12399]
- ap3s2 (101163313): AP-3 complex subunit sigma-2 [K12399]
- ap4e1 (101162923): AP-4 complex subunit epsilon-1 [K12400]
- ap4b1 (101162210): AP-4 complex subunit beta-1 [K12401]
- ap4m1 (101159694): AP-4 complex subunit mu-1 [K12402]
- ap4s1 (101161103): AP-4 complex subunit sigma-1 isoform X1 [K12403]
- gga3a (101156386): ADP-ribosylation factor-binding protein GGA3 isoform X1 [K12404]
- 101156469: ADP-ribosylation factor-binding protein GGA2 isoform X1 [K12404]
- 101158748: ADP-ribosylation factor-binding protein GGA1 isoform X1 [K12404]
- gga3b (101165310): ADP-ribosylation factor-binding protein GGA3 isoform X1 [K12404]
- 101171835: ADP-ribosylation factor-binding protein GGA1 isoform X2 [K12404]
- si:ch211-122f10.4 (101168356): lysosomal protective protein [K13289; EC 3.4.16.5]
- ctsa (101173697): lysosomal protective protein precursor [K13289; EC 3.4.16.5]
- npc2 (111946828): Niemann-Pick C2 protein [K13443]
- sumf1 (101167950): formylglycine-generating enzyme [K13444; EC 1.8.3.7]
- tpcn2 (101161121): two pore calcium channel protein 2 [K14077]
- slc36a1 (101174111): proton-coupled amino acid transporter 1 [K14209]
- acp5a (101175134): tartrate-resistant acid phosphatase type 5 [K14379; EC 3.1.3.2]
- acp2 (101166200): lysosomal acid phosphatase [K14410; EC 3.1.3.2]
- slc15a4 (101165813): solute carrier family 15 (peptide/histidine transporter), member 3/4 [K14638]
- slc38a9 (110014194): solute carrier family 38 (sodium-coupled neutral amino acid transporter), member 9 [K14995]
- slc29a2 (101158235): solute carrier family 29 (equilibrative nucleoside transporter), member 1/2/3 [K15014]
- slc29a1 (101163194): solute carrier family 29 (equilibrative nucleoside transporter), member 1/2/3 [K15014]
- slc29a3 (101163435): solute carrier family 29 (equilibrative nucleoside transporter), member 1/2/3 [K15014]
- 101174399: solute carrier family 29 (equilibrative nucleoside transporter), member 1/2/3 [K15014]
- tfeb (101158436): transcription factor EB isoform X3 [K15590]
- akt1s1 (101169289): proline-rich AKT1 substrate 1 [K16184]
- rraga (101162152): Ras-related GTP-binding protein A/B [K16185]
- 101166316: Ras-related GTP-binding protein C/D [K16186]
- rragca (101168238): Ras-related GTP-binding protein C/D [K16186]
- lamtor5 (101160068): ragulator complex protein LAMTOR5 [K16344]
- bloc1s2 (101173211): biogenesis of lysosome-related organelles complex 1 subunit 2 [K16750]
- tpcn1 (101159752): two pore calcium channel protein 1 [K16896]
- vps26a (101156639): vacuolar protein sorting-associated protein 26A [K18466]
- vps26b (101167559): vacuolar protein sorting-associated protein 26B [K18466]
- vps29 (101174964): vacuolar protein sorting-associated protein 29 isoform X1 [K18467]
- ap5b1 (101172326): AP-5 complex subunit beta-1 [K19022]
- ap5m1 (101163372): AP-5 complex subunit mu-1 [K19023]
- ap5s1 (101167006): AP-5 complex subunit sigma-1 [K19024]
- ap5z1 (101166633): AP-5 complex subunit zeta-1 isoform X1 [K19025]
- spg11 (101159964): spatacsin isoform X1 [K19026]
- zfyve26 (101171788): zinc finger FYVE domain-containing protein 26 isoform X1 [K19027]
- 105354377: lipopolysaccharide-induced tumor necrosis factor-alpha factor [K19363]
- vps13c (101154850): vacuolar protein sorting-associated protein 13C isoform X1 [K19525]
- vps13a (110014158): vacuolar protein sorting-associated protein 13A [K19525]
- snapin (101174844): SNARE-associated protein Snapin [K20002]
- 101158354: oxysterol-binding protein-related protein 2 [K20174]
- 101163768: oxysterol-binding protein-related protein 1 isoform X1 [K20174]
- osbpl1a (101166541): oxysterol-binding protein-related protein 1 isoform X1 [K20174]
- 101170760: oxysterol-binding protein-related protein 2 isoform X1 [K20174]
- vps11 (100049448): vacuolar protein sorting-associated protein 11 homolog [K20179]
- vps16 (101160619): vacuolar protein sorting-associated protein 16 homolog isoform X1 [K20180]
- vps18 (101167840): vacuolar protein sorting-associated protein 18 homolog [K20181]
- vps33a (101173947): vacuolar protein sorting-associated protein 33A [K20182]
- vps39 (101170316): vam6/Vps39-like protein [K20183]
- vps41 (101161100): vacuolar protein sorting-associated protein 41 homolog [K20184]
- bloc1s1 (101168200): biogenesis of lysosome-related organelles complex 1 subunit 1 [K20185]
- bloc1s3 (101165366): biogenesis of lysosome-related organelles complex 1 subunit 3 [K20186]
- bloc1s5 (101160365): biogenesis of lysosome-related organelles complex 1 subunit 5 [K20187]
- bloc1s6 (101172565): biogenesis of lysosome-related organelles complex 1 subunit 6 [K20188]
- dtnbp1b (101163832): dysbindin isoform X2 [K20189]
- 101171191: dysbindin-A isoform X1 [K20189]
- 101175565: dysbindin [K20189]
- si:ch211-253b8.5 (110015162): dysbindin domain-containing protein 2 isoform X1 [K20189]
- lamtor1 (101171184): ragulator complex protein LAMTOR1 [K20397]
- lamtor2 (101171523): ragulator complex protein LAMTOR2 [K20398]
- lamtor4 (101167920): ragulator complex protein LAMTOR4 [K20399]
- deptor (101175678): DEP domain-containing mTOR-interacting protein [K20402]
- tti1 (101158443): TELO2-interacting protein 1 homolog isoform X1 [K20403]
- 101155887: oxysterol-binding protein 1 isoform X1 [K20456]
- 101161217: oxysterol-binding protein 1 isoform X1 [K20456]
- osbpl3b (101160345): oxysterol-binding protein-related protein 3 [K20463]
- 101160562: oxysterol-binding protein-related protein 7 isoform X3 [K20463]
- 101163258: oxysterol-binding protein-related protein 3 [K20463]
- osbpl7 (101163282): oxysterol-binding protein-related protein 7 isoform X1 [K20463]
- osbpl6 (101163778): oxysterol-binding protein-related protein 6 isoform X1 [K20463]
- osbpl5 (101171478): oxysterol-binding protein-related protein 5 isoform X1 [K20464]
- kxd1 (101163487): kxDL motif-containing protein 1 [K20818]
- borcs5 (101159433): BLOC-1-related complex subunit 5 isoform X1 [K20819]
- borcs6 (101158852): BLOC-1-related complex subunit 6 [K20820]
- borcs7 (101166027): BLOC-1-related complex subunit 7 [K20821]
- borcs8 (101171506): BLOC-1-related complex subunit 8 isoform X1 [K20822]
- slc11a2 (101175073): natural resistance-associated macrophage protein 2 isoform X1 [K21398]
- fig4a (101159238): polyphosphoinositide phosphatase isoform X1 [K22913; EC 3.1.3.-]
- plekhm1 (101171704): pleckstrin homology domain-containing family M member 1 isoform X1 [K23282]
- ostm1 (101155979): osteopetrosis-associated transmembrane protein 1 [K23863]
- dmxl1 (101159677): dmX-like protein 1 isoform X1 [K24155]
- dmxl2 (101172144): dmX-like protein 2 isoform X5 [K24155]
- rogdi (101155439): protein rogdi [K24628]
- wdr7 (101162385): WD repeat-containing protein 7 isoform X1 [K24738]
- tmem175 (101161815): TMEM175 potassium channel family protein [K24915]
- 101173106: oxidation resistance protein 1-like isoform X1 [K25442]
- ncoa7b (101174067): nuclear receptor coactivator 7 isoform X1 [K25442]
- lyset (101169507): transmembrane protein 251 [K26747]
- gpr155a (101161592): lysosomal cholesterol signaling protein [K28455]
- gpr155b (101175018): lysosomal cholesterol signaling protein [K28455]
